Organism: Sulfurimonas marina. Proteins placed by automatic annotation (unreviewed entries).

Member: molybdopterin synthase (EC 2.8.1.12). Genes: FJR03_00750 (A0A7M3V9B6)
  2 [molybdopterin-synthase sulfur-carrier protein]-C-terminal-Gly-aminoethanethioate + cyclic pyranopterin phosphate + H2O = molybdopterin + 2 [molybdopterin-synthase sulfur-carrier protein]-C-terminal Gly-Gly + 2 H(+) [RHEA:26333]
Member: molybdopterin adenylyltransferase (EC 2.7.7.75). Genes: FJR03_05300 (A0A7M1AUS9)
  molybdopterin + ATP + H(+) = adenylyl-molybdopterin + diphosphate [RHEA:31331]
Member: molybdopterin molybdotransferase (EC 2.10.1.1). Genes: FJR03_00745 (A0A7M3V9B5)
  adenylyl-molybdopterin + molybdate = Mo-molybdopterin + AMP + H(+) [RHEA:35047]
Member: GTP 3',8-cyclase (EC 4.1.99.22). Genes: moaA (FJR03_10045, A0A7M1AX63)
  GTP + AH2 + S-adenosyl-L-methionine = (8S)-3',8-cyclo-7,8-dihydroguanosine 5'-triphosphate + 5'-deoxyadenosine + L-methionine + A + H(+) [RHEA:49576]
Member: cyclic pyranopterin monophosphate synthase (EC 4.6.1.17). Genes: moaC (FJR03_10995, A0A7M1AXR7)
  (8S)-3',8-cyclo-7,8-dihydroguanosine 5'-triphosphate = cyclic pyranopterin phosphate + diphosphate [RHEA:49580]

Pathway: molybdopterin biosynthesis (cofactor biosynthesis) in Sulfurimonas marina.
